Organism: Thalassococcus halodurans. Proteins placed by automatic annotation (unreviewed entries).

Member: methylenetetrahydrofolate reductase (NADH) (EC 1.5.1.54); methylenetetrahydrofolate reductase [NAD(P)H] (EC 1.5.1.20). Genes: SAMN04488045_2608 (A0A1H5ZS02)
  (6S)-5-methyl-5,6,7,8-tetrahydrofolate + NAD(+) = (6R)-5,10-methylene-5,6,7,8-tetrahydrofolate + NADH + H(+) [RHEA:19821]
Member: formate--tetrahydrofolate ligase (EC 6.3.4.3). Genes: fhs (SAMN04488045_3905, A0A1H6C1B9)
  (6S)-5,6,7,8-tetrahydrofolate + formate + ATP = (6R)-10-formyltetrahydrofolate + ADP + phosphate [RHEA:20221]
Member: methylenetetrahydrofolate dehydrogenase (NADP(+)) (EC 1.5.1.5); methenyltetrahydrofolate cyclohydrolase (EC 3.5.4.9). Genes: folD (SAMN04488045_3906, A0A1H6BZP0)
  (6R)-5,10-methylene-5,6,7,8-tetrahydrofolate + NADP(+) = (6R)-5,10-methenyltetrahydrofolate + NADPH [RHEA:22812]
  (6R)-5,10-methenyltetrahydrofolate + H2O = (6R)-10-formyltetrahydrofolate + H(+) [RHEA:23700]

Pathway: tetrahydrofolate interconversion (one-carbon metabolism) in Thalassococcus halodurans.
